# Cytoskeleton organisation > microfilament network > myosin microfilament-based motor protein activities

Organism: Solanum tuberosum
Source: MapMan bin assignment (PLAZA 5.0)

Cytoskeleton organisation > microfilament network > myosin microfilament-based motor protein activities > class XI myosin (3):
LOC102581429, LOC102586997, LOC102595825

Cytoskeleton organisation > microfilament network > myosin microfilament-based motor protein activities > myosin receptor (MyoB) (6):
- LOC102583555 (myosin-binding protein 2)
- LOC102594354 (probable myosin-binding protein 5)
- LOC102601358 (probable myosin-binding protein 5)
- LOC102604179 (myosin-binding protein 1-like)
- LOC102605908 (probable myosin-binding protein 5)
- PGSC0003DMG400031422

Cytoskeleton organisation > microfilament network > myosin microfilament-based motor protein activities > myosin adaptor protein (MadA) (4):
- PGSC0003DMG400027708
- PGSC0003DMG400045815
- LOC102596288 (uncharacterized LOC102596288)
- LOC102581664 (uncharacterized LOC102581664)

Cytoskeleton organisation > microfilament network > myosin microfilament-based motor protein activities > myosin adaptor protein (MadB) (6):
- LOC102581551 (uncharacterized LOC102581551)
- LOC102583348 (uncharacterized LOC102583348)
- LOC102585150 (uncharacterized LOC102585150)
- LOC102602390 (uncharacterized LOC102602390)
- PGSC0003DMG400014835
- PGSC0003DMG400019104

Identifier: 20.2.4
Parent bin: Cytoskeleton organisation > microfilament network
Child terms with annotated genes: Cytoskeleton organisation > microfilament network > myosin microfilament-based motor protein activities > class XI myosin (3); Cytoskeleton organisation > microfilament network > myosin microfilament-based motor protein activities > myosin receptor (MyoB) (6); Cytoskeleton organisation > microfilament network > myosin microfilament-based motor protein activities > myosin adaptor protein (MadA) (4); Cytoskeleton organisation > microfilament network > myosin microfilament-based motor protein activities > myosin adaptor protein (MadB) (6)
